Fructose and mannose metabolism - Paenibacillus kribbensis
KEGG pathway pkb00051
Organism: Paenibacillus kribbensis (Prokaryotes > Bacteria > Bacilli > Paenibacillus)
The steps and any description are KEGG's general ones. This genome's genes are matched to them by orthology.
Class: Metabolism > Carbohydrate metabolism

[GDP-L-Fuc biosynthesis, GDP-Man => GDP-L-Fuc (module M01016, complete in this genome)]
(1) GDP-mannose => GDP-4-dehydro-6-deoxy-D-mannose. GDP-mannose <=> GDP-4-dehydro-6-deoxy-D-mannose + H2O (R00888, EC 4.2.1.47). Catalysed by GDPmannose 4,6-dehydratase: B4V02_19195.
(2) GDP-4-dehydro-6-deoxy-D-mannose => GDP-L-fucose. GDP-L-fucose + NADP+ <=> GDP-4-dehydro-6-deoxy-D-mannose + NADPH + H+ (R05692, EC 1.1.1.271). Catalysed by GDP-L-fucose synthase: B4V02_19200.

[GDP-Man biosynthesis, Fru-6P => GDP-Man (module M01000, partly present)]
(1) D-Fructose 6-phosphate <=> D-Mannose 6-phosphate. D-Mannose 6-phosphate <=> D-Fructose 6-phosphate (R00772, EC 5.3.1.8). Catalysed by mannose-6-phosphate isomerase: B4V02_17885.
(2) D-Mannose 6-phosphate <=> D-Mannose 1-phosphate. Reaction R01818. No gene is listed for this step.
(3) D-Mannose 1-phosphate => GDP-mannose. GTP + D-Mannose 1-phosphate <=> Diphosphate + GDP-mannose (R00885, EC 2.7.7.13). Catalysed by mannose-1-phosphate guanylyltransferase: B4V02_13655, B4V02_05735, B4V02_19240.

[Further reactions]
D-Fructose => D-Fructose 6-phosphate. ATP + D-Fructose <=> ADP + D-Fructose 6-phosphate (R00760, EC 2.7.1.4). Catalysed by fructokinase: B4V02_17645.
D-Fructose 6-phosphate => D-Fructose 1,6-bisphosphate. ATP + D-Fructose 6-phosphate <=> ADP + D-Fructose 1,6-bisphosphate (R00756, EC 2.7.1.11). Catalysed by 6-phosphofructokinase 1: B4V02_16355.
D-Fructose 1,6-bisphosphate => D-Fructose 6-phosphate. D-Fructose 1,6-bisphosphate + H2O <=> D-Fructose 6-phosphate + Orthophosphate (R00762, EC 3.1.3.11). Catalysed by fructose-1,6-bisphosphatase II: B4V02_13775.
D-Fructose 1,6-bisphosphate <=> D-Glyceraldehyde 3-phosphate. D-Fructose 1,6-bisphosphate <=> Glycerone phosphate + D-Glyceraldehyde 3-phosphate (R01068, EC 4.1.2.13). Catalysed by fructose-bisphosphate aldolase, class II: B4V02_24565.
D-Glyceraldehyde 3-phosphate <=> Glycerone phosphate (R01015, EC 5.3.1.1). Catalysed by triosephosphate isomerase (TIM): B4V02_24295.
D-Fructose 1-phosphate <=> Glycerone phosphate + D-Glyceraldehyde (R02568, EC 4.1.2.13). Catalysed by fructose-bisphosphate aldolase, class II: B4V02_24565.
D-Fructose 1-phosphate => D-Fructose 1,6-bisphosphate. ATP + D-Fructose 1-phosphate <=> ADP + D-Fructose 1,6-bisphosphate (R13203, EC 2.7.1.56). Catalysed by 1-phosphofructokinase: B4V02_16775.
D-Fructose => D-Fructose 1-phosphate. Protein N(pi)-phospho-L-histidine + D-Fructose <=> Protein histidine + D-Fructose 1-phosphate (R03232, EC 2.7.1.202). Catalysed by fructose PTS system EIIA component: B4V02_24080; fructose PTS system EIIB component: B4V02_24075; fructose PTS system EIIBC or EIIC component: B4V02_24070, B4V02_16770.
D-Mannose => D-Mannose 6-phosphate. Protein N(pi)-phospho-L-histidine + D-Mannose <=> Protein histidine + D-Mannose 6-phosphate (R02630, EC 2.7.1.191). Catalysed by mannose PTS system EIIA component: B4V02_22105; mannose PTS system EIIAB component: B4V02_22100; mannose PTS system EIIC component: B4V02_22095; mannose PTS system EIID component: B4V02_22090; mannose PTS system EIIBCA component: B4V02_00075.
1,4-beta-D-Mannan => D-Mannose. 1,4-beta-D-Mannan + (n-1) H2O <=> n D-Mannose (R01332, EC 3.2.1.78). Catalysed by mannan endo-1,4-beta-mannosidase: B4V02_01115, B4V02_09005, B4V02_19235, B4V02_23745, B4V02_02460.
Fructan => D-Fructose. Fructan(n+1) + H2O <=> D-Fructose + Fructan(n) (R00879, EC 3.2.1.80). Catalysed by fructan beta-fructosidase: B4V02_20070.
L-Rhamnose <=> L-Rhamnulose (R02437, EC 5.3.1.14). Catalysed by L-rhamnose isomerase: B4V02_00300; L-rhamnose isomerase / sugar isomerase: B4V02_13940.
L-Rhamnulose => L-Rhamnulose 1-phosphate. ATP + L-Rhamnulose <=> ADP + L-Rhamnulose 1-phosphate (R03014, EC 2.7.1.5). Catalysed by rhamnulokinase: B4V02_00305, B4V02_13935.
L-Rhamnulose 1-phosphate => (S)-Lactaldehyde + Glycerone phosphate. L-Rhamnulose 1-phosphate <=> Glycerone phosphate + (S)-Lactaldehyde (R02263, EC 4.1.2.19). Catalysed by rhamnulose-1-phosphate aldolase: B4V02_00295.
2-Dehydro-3-deoxy-L-rhamnonate => (S)-Lactaldehyde. 2-Dehydro-3-deoxy-L-rhamnonate <=> (S)-Lactaldehyde + Pyruvate (R02261, EC 4.1.2.53). Catalysed by 2-dehydro-3-deoxy-L-rhamnonate aldolase: B4V02_12650.
alpha-D-Glucose <=> D-Fructose (R00878, EC 5.3.1.5). Catalysed by xylose isomerase: B4V02_04035.
D-Allose => D-Allose 6-phosphate. ATP + D-Allose <=> ADP + D-Allose 6-phosphate (R03576, EC 2.7.1.55). Catalysed by allose kinase: B4V02_14240.
D-Allose 6-phosphate <=> D-Allulose 6-phosphate (R09030, EC 5.3.1.6). Catalysed by ribose 5-phosphate isomerase B: B4V02_21985.
D-Allulose 6-phosphate <=> D-Fructose 6-phosphate (R09031, EC 5.1.3.-). Catalysed by D-allulose-6-phosphate 3-epimerase: B4V02_14250.
D-Mannitol 1-phosphate <=> D-Fructose 6-phosphate. D-Mannitol 1-phosphate + NAD+ <=> D-Fructose 6-phosphate + NADH + H+ (R00758, EC 1.1.1.17). Catalysed by mannitol-1-phosphate 5-dehydrogenase: B4V02_06730.
Mannitol => D-Mannitol 1-phosphate. Protein N(pi)-phospho-L-histidine + Mannitol <=> Protein histidine + D-Mannitol 1-phosphate (R02704, EC 2.7.1.197). Catalysed by mannitol PTS system EIIA component: B4V02_06725; mannitol PTS system EIICBA or EIICB component: B4V02_06715.

[Modules complete in this genome]
GDP-L-Fuc biosynthesis, GDP-Man => GDP-L-Fuc (M01016)
